Organism: Capsicum annuum
Source: MapMan bin assignment (PLAZA 5.0)

Genes assigned to this bin (2):
- CAN.G1398.5
- CAN.G289.31

MapMan bin: Protein homeostasis > ubiquitin-proteasome system > N-degron pathways > Pro/N-degron pathway > GID ubiquitination complex > component GID8
Identifier: 19.2.1.3.1.8
Parent bin: Protein homeostasis > ubiquitin-proteasome system > N-degron pathways > Pro/N-degron pathway > GID ubiquitination complex
